Maple Syrup Urine Disease (SMP0120516, PW121770)

Organism: Mus musculus
Category: Metabolite Pathway / Disease

Summary
Maple syrup urine disease, also called BCKD deficiency, is a rare inborn error of metabolism (IEM) and autosomal recessive disorder caused by a defective BCKDHA, BKCDHB or DBT gene. These genes code for a protein which is vital in the breakdown of amino acids, specifically the amino acids leucine, isoleucine and valine. This disorder is characterized by a large accumulation of these amino acids in the body. Symptoms of the disorder include a distinct maple syrup smell of the urine, vomiting, lethargy, abnormal movements and delayed development. Treatment includes long-term dietary management which aims to restrict the consumption of branched-chain amino acids. It is estimated that maple syrup urine disorder affects 1 in 185,000 infants globally. This number increases significantly when looking specifically at Old World Order Mennonites, where the prevalence is 1 in 380 infants.

Steps
1. Oxoglutaric acid + (S)-beta-Aminoisobutyric acid <=> L-Glutamic acid + (S)-Methylmalonic acid semialdehyde; enzyme: 4-aminobutyrate aminotransferase, mitochondrial (Abat); in Mitochondrion
2. Water + (S)-Methylmalonic acid semialdehyde + Oxygen => Methylmalonic acid + Hydrogen peroxide; in Mitochondrion
3. Methylmalonic acid => R-Methylmalonyl-CoA; in Mitochondrion
4. R-Methylmalonyl-CoA => Succinyl-CoA; enzyme: Methylmalonyl-CoA mutase, mitochondrial; EC 5.4.99.2; in Mitochondrion
5. NAD + Water + (S)-Methylmalonic acid semialdehyde => Methylmalonic acid + NADH; enzyme: Aldehyde dehydrogenase, mitochondrial (Aldh16a1); EC 1.2.1.3; in Mitochondrion
6. NAD + Water + (S)-Methylmalonic acid semialdehyde + Coenzyme A => Propionyl-CoA + Hydrogen carbonate + NADH; enzyme: Methylmalonate-semialdehyde dehydrogenase [acylating], mitochondrial (Aldh7a1); in Mitochondrion
7. Adenosine triphosphate + Propionyl-CoA + Hydrogen carbonate => S-Methylmalonyl-CoA + Adenosine diphosphate + Phosphate; enzyme: Propionyl-CoA carboxylase beta chain, mitochondrial (Pccb), Pyruvate carboxylase, mitochondrial (Pc); EC 6.4.1.3; in Mitochondrion
8. S-Methylmalonyl-CoA => R-Methylmalonyl-CoA; EC 5.1.99.1; in Mitochondrion
9. Oxoglutaric acid + L-Isoleucine => 3-Methyl-2-oxovaleric acid + L-Glutamic acid; EC 2.6.1.42; in Cytosol
10. Oxoglutaric acid + L-Valine => α-Ketoisovaleric acid + L-Glutamic acid; EC 2.6.1.42; in Cytosol
11. Oxoglutaric acid + L-Leucine => Ketoleucine + L-Glutamic acid; EC 2.6.1.42; in Cytosol
12. 3-Hydroxyisovaleryl-CoA => Water + 3-Methylcrotonyl-CoA; enzyme: Enoyl-CoA hydratase, mitochondrial (Echs1); EC 4.2.1.17; in Mitochondrion
13. Adenosine triphosphate + 3-Methylcrotonyl-CoA + Hydrogen carbonate => 3-Methylglutaconyl-CoA + Adenosine diphosphate; enzyme: Propionyl-CoA carboxylase beta chain, mitochondrial (Pccb), Pyruvate carboxylase, mitochondrial (Pc); EC 6.4.1.4; in Cytosol
14. Water + 3-Methylglutaconyl-CoA => 3-Hydroxy-3-methylglutaryl-CoA; EC 4.2.1.18; in Mitochondrion
15. 3-Hydroxy-3-methylglutaryl-CoA => Acetyl-CoA; enzyme: Hydroxymethylglutaryl-CoA lyase, mitochondrial (Hmgcl); EC 4.1.3.4; in Mitochondrion
16. 2 Acetyl-CoA => Acetoacetyl-CoA + Coenzyme A; enzyme: Acetyl-CoA acetyltransferase, mitochondrial; EC 2.3.1.9; in Mitochondrion
17. Acetoacetyl-CoA + Water + Acetyl-CoA => Coenzyme A + 3-Hydroxy-3-methylglutaryl-CoA; enzyme: Hydroxymethylglutaryl-CoA synthase, mitochondrial (Hmgcs2); EC 2.3.3.10; in Mitochondrion
18. 3-Hydroxy-3-methylglutaryl-CoA => Acetoacetic acid; enzyme: Hydroxymethylglutaryl-CoA lyase, mitochondrial (Hmgcl); EC 4.1.3.4; in Mitochondrial Matrix
19. Succinyl-CoA + Acetoacetic acid => Acetoacetyl-CoA + Succinic acid; enzyme: Succinyl-CoA:3-ketoacid coenzyme A transferase 2B, mitochondrial (Oxct2b); EC 2.8.3.5; in Mitochondrion
20. Ketoleucine + Thiamine pyrophosphate => Carbon dioxide + 3-Methyl-1-hydroxybutyl-ThPP; enzyme: 2-oxoisovalerate dehydrogenase (Pdha2, Pdhb); EC 1.2.4.4; in Mitochondrion
21. 3-Methyl-1-hydroxybutyl-ThPP + Lipoamide => S-(3-Methylbutanoyl)-dihydrolipoamide-E; enzyme: Pyruvate dehydrogenase E1 component subunit beta, mitochondrial (Pdhb), Pyruvate dehydrogenase E1 component subunit alpha, testis-specific form, mitochondrial (Pdha2); EC 1.2.4.4; in Mitochondrial Matrix
22. S-(3-Methylbutanoyl)-dihydrolipoamide-E + Coenzyme A => Isovaleryl-CoA + Dihydrolipoamide; enzyme: Dihydrolipoyllysine-residue succinyltransferase component of 2-oxoglutarate dehydrogenase complex, mitochondrial (Dlst); EC 2.3.1.168; in Mitochondrion
23. electron-transfer flavoprotein + Isovaleryl-CoA => Reduced electron-transfer flavoprotein + 3-Methylcrotonyl-CoA; EC 1.3.8.4; in Mitochondrion
24. electron-transfer flavoprotein + Isovaleryl-CoA <=> Reduced electron-transfer flavoprotein + 3-Methylcrotonyl-CoA; enzyme: Medium-chain specific acyl-CoA dehydrogenase, mitochondrial (Acadm); EC 1.3.8.7; in Mitochondrion
25. Dihydrolipoamide [Mitochondrion] + NAD [Mitochondrion] => Lipoamide [Mitochondrion] + NADH [Mitochondrial Matrix] + Hydrogen Ion [Mitochondrion]; enzyme: Dihydrolipoyl dehydrogenase E3 (Txnrd2) in Mitochondrial Matrix; EC 1.8.1.4
26. Lipoamide => S-(2-Methylpropionyl)-dihydrolipoamide-E; enzyme: Pyruvate dehydrogenase E1 component subunit beta, mitochondrial (Pdhb), Pyruvate dehydrogenase E1 component subunit alpha, testis-specific form, mitochondrial (Pdha2); EC 1.2.4.4; in Mitochondrial Matrix
27. Coenzyme A + S-(2-Methylpropionyl)-dihydrolipoamide-E => Isobutyryl-CoA + Dihydrolipoamide; enzyme: Dihydrolipoyllysine-residue succinyltransferase component of 2-oxoglutarate dehydrogenase complex, mitochondrial (Dlst); EC 2.3.1.168; in Mitochondrion
28. Isobutyryl-CoA + electron-transfer flavoprotein => Reduced electron-transfer flavoprotein + Methacrylyl-CoA; enzyme: Short-chain specific acyl-CoA dehydrogenase, mitochondrial (Acads), Short/branched chain specific acyl-CoA dehydrogenase, mitochondrial (Acadsb); EC 1.3.8.1; in Mitochondrion
29. Water + Methacrylyl-CoA => (S)-3-Hydroxyisobutyryl-CoA; enzyme: Enoyl-CoA hydratase, mitochondrial (Echs1); EC 4.2.1.17; in Mitochondrion
30. Water + (S)-3-Hydroxyisobutyryl-CoA => Coenzyme A + (S)-3-Hydroxyisobutyric acid; EC 3.1.2.4; in Mitochondrion
31. NAD + (S)-3-Hydroxyisobutyric acid => (S)-Methylmalonic acid semialdehyde + Hydrogen Ion + NADH; enzyme: Enoyl-CoA hydratase, mitochondrial (Echs1); EC 1.1.1.31; in Mitochondrion
32. Isobutyryl-CoA + electron-transfer flavoprotein <=> Reduced electron-transfer flavoprotein + Methacrylyl-CoA; enzyme: Medium-chain specific acyl-CoA dehydrogenase, mitochondrial (Acadm); EC 1.3.8.7; in Mitochondrion
33. Lipoamide + 2-Methyl-1-hydroxypropyl-ThPP => Thiamine pyrophosphate + S-(2-Methylbutanoyl)-dihydrolipoamide; enzyme: Pyruvate dehydrogenase E1 component subunit beta, mitochondrial (Pdhb), Pyruvate dehydrogenase E1 component subunit alpha, testis-specific form, mitochondrial (Pdha2); EC 1.2.4.4; in Cytosol
34. α-Ketoisovaleric acid + Thiamine pyrophosphate => Carbon dioxide + 2-Methyl-1-hydroxypropyl-ThPP; enzyme: 2-oxoisovalerate dehydrogenase (Pdhb, Pdha2); EC 1.2.4.4; in Cytosol
35. 3-Methyl-1-hydroxybutyl-ThPP + 2-Methyl-1-hydroxypropyl-ThPP => Thiamine pyrophosphate; enzyme: Pyruvate dehydrogenase E1 component subunit beta, mitochondrial (Pdhb), Pyruvate dehydrogenase E1 component subunit alpha, testis-specific form, mitochondrial (Pdha2); EC 1.2.4.4; in Mitochondrial Matrix
36. 3-Methyl-2-oxovaleric acid + Thiamine pyrophosphate => Carbon dioxide + 2-Methyl-1-hydroxypropyl-ThPP; enzyme: 2-oxoisovalerate dehydrogenase (Pdha2, Pdhb); EC 1.2.4.4; in Mitochondrion
37. 2-Methyl-1-hydroxypropyl-ThPP => S-(2-Methylpropionyl)-dihydrolipoamide-E; enzyme: Pyruvate dehydrogenase E1 component subunit beta, mitochondrial (Pdhb), Pyruvate dehydrogenase E1 component subunit alpha, testis-specific form, mitochondrial (Pdha2); EC 1.2.4.4; in Mitochondrial Matrix
38. Coenzyme A + S-(2-Methylbutanoyl)-dihydrolipoamide => 2-Methylbutyryl-CoA + Dihydrolipoamide; enzyme: Dihydrolipoyllysine-residue succinyltransferase component of 2-oxoglutarate dehydrogenase complex, mitochondrial (Dlst); EC 2.3.1.168; in Mitochondrion
39. 2-Methylbutyryl-CoA + electron-transfer flavoprotein <=> Tiglyl-CoA + Reduced electron-transfer flavoprotein; enzyme: Medium-chain specific acyl-CoA dehydrogenase, mitochondrial (Acadm); EC 1.3.8.7; in Mitochondrion
40. Water + Tiglyl-CoA => 2-Methyl-3-hydroxybutyryl-CoA; enzyme: Enoyl-CoA hydratase, mitochondrial (Echs1); EC 4.2.1.17; in Mitochondrion
41. NAD + 2-Methyl-3-hydroxybutyryl-CoA <=> 2-Methylacetoacetyl-CoA + NADH; enzyme: 3-hydroxyacyl-CoA dehydrogenase type-2 (Hsd17b10); in Mitochondrion
42. Coenzyme A + 2-Methylacetoacetyl-CoA => Propionyl-CoA + Acetyl-CoA; enzyme: 3-ketoacyl-CoA thiolase, mitochondrial (Acaa2); EC 2.3.1.16; in Mitochondrion
43. 2-Methylbutyryl-CoA + electron-transfer flavoprotein => Tiglyl-CoA + Reduced electron-transfer flavoprotein; enzyme: Short/branched chain specific acyl-CoA dehydrogenase, mitochondrial (Acadsb), Short-chain specific acyl-CoA dehydrogenase, mitochondrial (Acads); EC 1.3.8.1; in Mitochondrion

Linked pathways
Pyrimidine Metabolism (SMP0000046) via (S)-beta-Aminoisobutyric acid; Citric Acid Cycle (SMP0000057) via Acetyl-CoA, Succinyl-CoA; Propanoate Metabolism (SMP0000016) via Propionyl-CoA

Proteins
Pyruvate carboxylase, mitochondrial (Pc, Q05920); Pyruvate dehydrogenase E1 component subunit beta, mitochondrial (Pdhb, Q9D051); Pyruvate dehydrogenase E1 component subunit alpha, testis-specific form, mitochondrial (Pdha2, P35487); Propionyl-CoA carboxylase beta chain, mitochondrial (Pccb, Q99MN9); Dihydrolipoyllysine-residue succinyltransferase component of 2-oxoglutarate dehydrogenase complex, mitochondrial (Dlst, Q9D2G2); Thioredoxin reductase 2, mitochondrial (Txnrd2, Q9JLT4); 3-hydroxyacyl-CoA dehydrogenase type-2 (Hsd17b10, O08756); 3-ketoacyl-CoA thiolase, mitochondrial (Acaa2, Q8BWT1); 4-aminobutyrate aminotransferase, mitochondrial (Abat, P61922); Enoyl-CoA hydratase, mitochondrial (Echs1, Q8BH95); Short-chain specific acyl-CoA dehydrogenase, mitochondrial (Acads, Q07417); Short/branched chain specific acyl-CoA dehydrogenase, mitochondrial (Acadsb, Q9DBL1); Medium-chain specific acyl-CoA dehydrogenase, mitochondrial (Acadm, P45952); Hydroxymethylglutaryl-CoA synthase, mitochondrial (Hmgcs2, P54869); Hydroxymethylglutaryl-CoA lyase, mitochondrial (Hmgcl, P38060); Alpha-aminoadipic semialdehyde dehydrogenase (Aldh7a1, Q9DBF1); Aldehyde dehydrogenase family 16 member A1 (Aldh16a1, Q571I9); Succinyl-CoA:3-ketoacid coenzyme A transferase 2B, mitochondrial (Oxct2b, Q9ESL0)

Metabolites
(S)-3-Hydroxyisobutyric acid; (S)-3-Hydroxyisobutyryl-CoA; (S)-Methylmalonic acid semialdehyde; (S)-beta-Aminoisobutyric acid; 2-Methyl-1-hydroxypropyl-ThPP; 2-Methyl-3-hydroxybutyryl-CoA; 2-Methylacetoacetyl-CoA; 2-Methylbutyryl-CoA; 3-Hydroxy-3-methylglutaryl-CoA; 3-Hydroxyisovaleryl-CoA; 3-Methyl-1-hydroxybutyl-ThPP; 3-Methyl-2-oxovaleric acid; 3-Methylcrotonyl-CoA; 3-Methylglutaconyl-CoA; Acetoacetic acid; Acetoacetyl-CoA; Acetyl-CoA; Adenosine diphosphate; Adenosine triphosphate; Carbon dioxide; Coenzyme A; Dihydrolipoamide; Hydrogen Ion; Hydrogen carbonate; Hydrogen peroxide; Isobutyryl-CoA; Isovaleryl-CoA; Ketoleucine; L-Glutamic acid; L-Isoleucine; L-Leucine; L-Valine; Lipoamide; Methacrylyl-CoA; Methylmalonic acid; NAD; NADH; Oxoglutaric acid; Oxygen; Phosphate; Propionyl-CoA; R-Methylmalonyl-CoA; Reduced electron-transfer flavoprotein; S-(2-Methylbutanoyl)-dihydrolipoamide; S-(2-Methylpropionyl)-dihydrolipoamide-E; S-(3-Methylbutanoyl)-dihydrolipoamide-E; S-Methylmalonyl-CoA; Succinic acid; Succinyl-CoA; Thiamine pyrophosphate; Tiglyl-CoA; Water; electron-transfer flavoprotein; α-Ketoisovaleric acid

References
PMID 28919799, PMID 16141072, PMID 15489334, PMID 18034455, PMID 1581363, PMID 9268726, PMID 2185014, PMID 8102917, PMID 8617516